Organism: Glycine max
Source: MapMan bin assignment (MapMan store resource 533)

Genes assigned to this bin (2):
- LOC100798786 (transportin MOS14)
- LOC100813996 (transportin MOS14)

MapMan bin: Protein translocation > nucleus > nucleocytoplasmic transport > nuclear transport receptor activities > transport karyopherin (MOS14)
Identifier: 23.5.2.1.13
Parent bin: Protein translocation > nucleus > nucleocytoplasmic transport > nuclear transport receptor activities
